Organism: Pseudomonas baltica. Proteins placed by automatic annotation (unreviewed entries).

Member: cysteine desulfurase (EC 2.8.1.7). Genes: iscS (H7993_08865, A0A7X1G6A1)
  (sulfur carrier)-H + L-cysteine = (sulfur carrier)-SH + L-alanine [RHEA:43892]

Pathway: iron-sulfur cluster biosynthesis (cofactor biosynthesis) in Pseudomonas baltica.
